Two-component system - Haemophilus influenzae 10810 (serotype b)
KEGG pathway hiu02020
Organism: Haemophilus influenzae 10810 (serotype b) (Prokaryotes > Bacteria > other Gammaproteobacteria > Haemophilus)
Genes are placed on KEGG's reference pathway by orthology. The organism may not use every step.
Class: Environmental Information Processing > Signal transduction

Two-component signal transduction systems enable bacteria to sense, respond, and adapt to changes in their environment or in their intracellular state. Each two-component system consists of a sensor protein-histidine kinase (HK) and a response regulator (RR). In the prototypical two-component pathway, the sensor HK phosphorylates its own conserved His residue in response to a signal(s) in the environment. Subsequently, the phosphoryl group of HK is transferred onto a specific Asp residue on the RR. The activated RR can then effect changes in cellular physiology, often by regulating gene expression. Two-component pathways thus often enable cells to sense and respond to stimuli by inducing changes in transcription.

Interactions and regulation (reference wiring, genes placed by orthology)
* Orthophosphate is linked to HIB_15480 [phoR] (relation type not given).
* HIB_15480 [phoR] activates HIB_15490 [phoB] by phosphorylation.
* Nitrate/Nitrite is linked to HIB_03260 [narQ] (relation type not given).
* HIB_03260 [narQ] activates HIB_08570 [narP] by phosphorylation.
* L-Noradrenaline/L-Adrenaline activates HIB_18840 [qseC].
* HIB_18840 [qseC] activates HIB_18850 [qseB] by phosphorylation.
* Ubiquinone/Menaquinone/2-Demethylmenaquinone inhibits HIB_02750 [arcB].
* HIB_02750 [arcB] activates HIB_10170 [arcA] by phosphorylation.
* HIB_18950 [glnD] activates HIB_04510 [glnB].
* L-Noradrenaline/L-Adrenaline is linked to HIB_18840 [qseC] (relation type not given).

Genes
* HIB_15480: sensory histidine kinase in two-component regulatory system with PhoB [K07636; EC 2.7.13.3]
* HIB_15490: DNA-binding response regulator in two-component regulatory system with PhoR (or CreC) [K07657]
* HIB_15530: phosphate transporter subunit [K02040]
* HIB_09710: DNA-binding response regulator in two-component regulatory system with CpxA [K07662]
* HIB_18840: sensory histidine kinase in two-component regulatory system with QseB [K07645; EC 2.7.13.3]
* HIB_18850: DNA-binding response regulator in two-component regulatory system with QseC [K07666]
* HIB_02750: aerobic respiration control sensor protein ArcB [K07648; EC 2.7.13.3]
* HIB_10170: DNA-binding response regulator in two-component regulatory system with ArcB or CpxA [K07773]
* HIB_11330: chromosomal replication initiator protein DnaA, DNA-binding transcriptional dual regulator [K02313]
* HIB_00250: citrate lyase synthetase [K01910; EC 6.2.1.22]
* HIB_00240: citrate lyase, acyl carrier (gamma) subunit [K01646]
* HIB_00230: citrate lyase, citryl-ACP lyase (beta) subunit [K01644; EC 4.1.3.34]
* HIB_00220: citrate lyase, citrate-ACP transferase (alpha) subunit [K01643; EC 2.8.3.10]
* HIB_00210: CitXG [K13927; EC 2.7.7.61, 2.4.2.52]
* HIB_02060: C4-dicarboxylate antiporter [K07792]
* HIB_08780: anaerobic C4-dicarboxylate transporter DcuB [K07792]
* HIB_03260: sensory histidine kinase in two-component regulatory system with NarP (NarL) [K07674; EC 2.7.13.3]
* HIB_08570: DNA-binding response regulator in two-component regulatory system with NarQ or NarX [K07685]
* HIB_09680: fumarate reductase (anaerobic) catalytic and NAD/flavoprotein subunit [K00244; EC 1.3.5.1]
* HIB_09670: fumarate reductase (anaerobic), Fe-S subunit [K00245; EC 1.3.5.1]
* HIB_09660: fumarate reductase (anaerobic), membrane anchor subunit [K00246]
* HIB_09650: fumarate reductase (anaerobic), membrane anchor subunit [K00247]
* HIB_09460: pleiotropic regulatory protein for carbon source metabolism [K03563]
* HIB_18950: uridylyltransferase [K00990; EC 2.7.7.59]
* HIB_04510: regulatory protein P-II for glutamine synthetase [K04751]
* HIB_09980: glutamine synthetase [K01915; EC 6.3.1.2]
* HIB_09050: acetyl-CoA:acetoacetyl-CoA transferase, alpha subunit [K01034; EC 2.8.3.8, 2.8.3.9]
* HIB_09040: acetyl-CoA:acetoacetyl-CoA transferase, beta subunit [K01035; EC 2.8.3.8, 2.8.3.9]
* HIB_09030: short chain fatty acid transporter [K02106]
* HIB_09020: acetyl-CoA acetyltransferase [K00626; EC 2.3.1.9]
* HIB_01990: predicted transporter [K11688]
* HIB_02000: putative sialic acid transporter, TRAP-type C4-dicarboxylate transport system, large permease component [K21393]
* HIB_10960: DNA-binding transcriptional dual regulator [K10914]
* HIB_12330: cytochrome d terminal oxidase, subunit I [K00425; EC 7.1.1.7]
* HIB_12320: cytochrome d terminal oxidase, subunit II [K00426; EC 7.1.1.7]
* HIB_11700: unnamed protein product [K01991]
* bexD (HIB_11850): bexD [K01991]
